One subsystem of Path2Models BMID000000140760, a genome-scale metabolic model of Methanosaeta thermophila (strain DSM 6194 / PT): 65 reactions and 89 genes.
The model assigns no subsystems; reactions are grouped by the KEGG pathway of their KEGG reaction, so a group may be only a fragment of its pathway. Arrows are two-way because the pipeline did not curate directions.

reaction | equation | compartment | EC | gene rule | PMID
ATP:D-ribose-5-phosphate diphosphotransferase | H(+) + AMP + 5-phosphoribosyl diphosphate <=> ATP + D-ribose 5-phosphate | intracellular | 2.7.6.1 | MTHE_RS02095 [Mthe_0412] or MetaCyc_GHKI_420_MONOMER | -
5-phosphoribosylamine:diphosphate phospho-alpha-D-ribosyltransferase (glutamate-amidating) | H2O + L-glutamine zwitterion + 5-phosphoribosyl diphosphate <=> diphosphate(3-) + 5-phosphonato-D-ribosylaminium(1-) + L-glutamate | intracellular | 2.4.2.14 | purF [Mthe_0230] or MetaCyc_GHKI_236_MONOMER | -
Xanthosine-5'-phosphate:L-glutamine amido-ligase (AMP-forming) | H2O + 5'-xanthylate(2-) + ATP + L-glutamine zwitterion <=> 2 H(+) + diphosphate(3-) + GMP(3-) + AMP + L-glutamate | intracellular | 6.3.4.1, 6.3.5.2 | MTHE_RS00865 [Mthe_0166] or guaA [Mthe_0226] or MetaCyc_GHKI_172_MONOMER or MetaCyc_GHKI_232_MONOMER | -
5'-Phosphoribosylformylglycinamide:L-glutamine amido-ligase (ADP-forming) | H2O + ATP + L-glutamine zwitterion + N(2)-formyl-N(1)-(5-phospho-D-ribosyl)glycinamide(2-) <=> H(+) + 2-(Formamido)-N1-(5-prime-phosphoribosyl)acetamidine + ADP + L-glutamate + phosphate | intracellular | 6.3.5.3 | purQ [Mthe_0098] or purL [Mthe_0099] or MetaCyc_GHKI_103_MONOMER or MetaCyc_GHKI_104_MONOMER | -
2-(Formamido)-N1-(5-phosphoribosyl)acetamidine cyclo-ligase (ADP-forming) | H(+) + ATP + 2-(Formamido)-N1-(5-prime-phosphoribosyl)acetamidine <=> H(+) + 5-amino-1-(5-phosphonato-D-ribosyl)imidazol-3-ium + ADP + phosphate | intracellular | 6.3.3.1 | purM [Mthe_1252] or MetaCyc_GHKI_1449_MONOMER or MetaCyc_GHKI_1289_MONOMER | -
1-(5-phospho-D-ribosyl)-5-amino-4-imidazolecarboxylate carboxy-lyase | 2 H(+) + 5-amino-1-(5-phosphonato-D-ribosyl)imidazole-4-carboxylate <=> CO(2) + 5-amino-1-(5-phosphonato-D-ribosyl)imidazol-3-ium | intracellular | 4.1.1.21 | MetaCyc_GHKI_1650_MONOMER or MetaCyc_GHKI_15_MONOMER | -
ATP:carbamate phosphotransferase | 2 H(+) + carbamoyl phosphate(2-) + ADP <=> CO(2) + NH4(+) + ATP | intracellular | 2.7.2.2 | - | -
Adenine aminohydrolase | H(+) + adenine + H2O <=> NH4(+) + hypoxanthine | intracellular | 3.5.4.2 | ade [Mthe_0522] or MetaCyc_GHKI_533_MONOMER | -
IMP:diphosphate phospho-D-ribosyltransferase | hypoxanthine + 5-phosphoribosyl diphosphate <=> diphosphate(3-) + IMP(2-) | intracellular | 2.4.2.8 | MetaCyc_GHKI_1144_MONOMER | -
IMP 1,2-hydrolase (decyclizing) | IMP(2-) + H2O <=> 5-formamido-1-(5-phospho-D-ribosyl)imidazole-4-carboxamide(2-) | intracellular | 2.1.2.3, 3.5.4.10 | MTHE_RS08610 [Mthe_1644] or MTHE_RS07910 [Mthe_1511] or MetaCyc_GHKI_1694_MONOMER | -
10-Formyltetrahydrofolate:5'-phosphoribosyl-5-amino-4-imidazolecarboxamide formyltransferase | 10-formyltetrahydrofolate(2-) + 5-amino-1-(5-phospho-D-ribosyl)imidazole-4-carboxamide(2-) <=> 5-formamido-1-(5-phospho-D-ribosyl)imidazole-4-carboxamide(2-) + (6S)-5,6,7,8-tetrahydrofolate | intracellular | 2.1.2.3 | MTHE_RS07910 [Mthe_1511] or MTHE_RS00955 [Mthe_0184] or MTHE_RS05730 [Mthe_1099] or purN [Mthe_1657] or MetaCyc_GHKI_1560_MONOMER | -
5-formaminoimidazole-4-carboxamide-1-beta-D-ribofuranosyl 5'-monophosphate synthetase | ATP + 5-amino-1-(5-phospho-D-ribosyl)imidazole-4-carboxamide(2-) + formate <=> 5-formamido-1-(5-phospho-D-ribosyl)imidazole-4-carboxamide(2-) + ADP + phosphate | intracellular | 6.3.4.- | MTHE_RS00955 [Mthe_0184] or MTHE_RS05730 [Mthe_1099] or MTHE_RS07910 [Mthe_1511] or MetaCyc_GHKI_190_MONOMER | -
10-Formyltetrahydrofolate:5'-phosphoribosylglycinamide formyltransferase | H(+) + N(2)-formyl-N(1)-(5-phospho-D-ribosyl)glycinamide(2-) + (6S)-5,6,7,8-tetrahydrofolate <=> 10-formyltetrahydrofolate(2-) + N(1)-(5-phospho-D-ribosyl)glycinamide(1-) | intracellular | 2.1.2.2 | purN [Mthe_1657] or MTHE_RS07910 [Mthe_1511] or MetaCyc_GHKI_1707_MONOMER | -
5-Phospho-D-ribosylamine:glycine ligase (ADP-forming) | H(+) + N(1)-(5-phospho-D-ribosyl)glycinamide(1-) + ADP + phosphate <=> glycine + ATP + 5-phosphonato-D-ribosylaminium(1-) | intracellular | 6.3.4.13 | MetaCyc_GHKI_254_MONOMER | -
IMP:L-aspartate ligase (GDP-forming) | H(+) + IMP(2-) + L-aspartate(1-) + GTP <=> 2 H(+) + GDP(2-) + N(6)-(1,2-dicarboxylatoethyl)-AMP(4-) + phosphate | intracellular | 6.3.4.4 | MTHE_RS06800 [Mthe_1304] or MetaCyc_GHKI_1343_MONOMER | -
N6-(1,2-dicarboxyethyl)AMP AMP-lyase (fumarate-forming) | AMP + fumarate(2-) <=> N(6)-(1,2-dicarboxylatoethyl)-AMP(4-) | intracellular | 4.3.2.2 | purB [Mthe_1218] or MetaCyc_GHKI_1254_MONOMER | -
2'-Deoxyguanosine 5'-diphosphate:oxidized-thioredoxin 2'-oxidoreductase | thioredoxin + GDP(2-) <=> thioredoxin disulfide + H2O + dGDP | intracellular | 1.17.4.1 | MTHE_RS06850 [Mthe_1314] | -
ATP:dGDP phosphotransferase | H(+) + ATP + dGDP <=> dGTP(3-) + ADP | intracellular | 2.7.4.6 | ndk [Mthe_0334] or MetaCyc_GHKI_340_MONOMER | -
2'-Deoxyguanosine 5'-triphosphate:oxydized-thioredoxin 2'-oxidoreductase | thioredoxin + GTP <=> thioredoxin disulfide + H2O + dGTP(3-) | intracellular | 1.17.4.2 | nrdD [Mthe_1264] | -
Deoxyguanosine 5'-triphosphate:DNA deoxynucleotidyltransferase (DNA-directed) | diphosphate(3-) + DNA <=> dGTP(3-) + DNA | intracellular | 2.7.7.7 | MTHE_RS03380 [Mthe_0659] or priL [Mthe_1028] or MTHE_RS06515 [Mthe_1250] or MTHE_RS07290 [Mthe_1397] | -
2'-Deoxyguanosine 5'-triphosphate diphosphohydrolase | H2O + dGTP(3-) <=> H(+) + diphosphate(3-) + dGMP(2-) | intracellular | 3.5.4.25, 3.6.1.-, 3.6.1.19, 3.6.1.23, 3.6.1.55, 3.6.1.56 | MTHE_RS08280 [Mthe_1580] | -
2'-Deoxyguanosine 5'-monophosphate phosphohydrolase | H2O + dGMP(2-) <=> 2'-deoxyguanosine + phosphate | intracellular | 3.1.3.2, 3.1.3.31, 3.1.3.5, 3.1.3.6, 3.6.1.11 | surE [Mthe_1272] | -
ATP:deoxyguanosine 5'-phosphotransferase | H(+) + dGMP(2-) + ADP <=> ATP + 2'-deoxyguanosine | intracellular | 2.7.1.113, 2.7.1.74 | surE [Mthe_1272] | -
ATP diphosphate-lyase (cyclizing; 3',5'-cyclic-AMP-forming) | ATP <=> diphosphate(3-) + 3',5'-cyclic AMP(1-) | intracellular | 4.6.1.1 | cyaB [Mthe_0808] or MetaCyc_GHKI_834_MONOMER | -
ATP:polynucleotide adenylyltransferase | ATP + A 3'-phosphopolynucleotide <=> diphosphate(3-) + A 3'-phosphopolynucleotide | intracellular | 2.7.7.19, 2.7.7.48, 2.7.7.6 | MTHE_RS00025 [Mthe_0004] or MTHE_RS00140 [Mthe_0026] or MTHE_RS00145 [Mthe_0027] or rpoB [Mthe_0028] or MTHE_RS00155 [Mthe_0029] or rpoA2 [Mthe_0030] or MTHE_RS02430 [Mthe_0479] or MTHE_RS02440 [Mthe_0480] or MTHE_RS05190 [Mthe_0994] or MTHE_RS06895 [Mthe_1321] or spt4 [Mthe_1322] or MTHE_RS07090 [Mthe_1359] or MTHE_RS08495 [Mthe_1621] | -
GTP:RNA guanylyltransferase (DNA-directed) | A 3'-phosphopolynucleotide + GTP <=> diphosphate(3-) + A 3'-phosphopolynucleotide | intracellular | 2.7.7.48, 2.7.7.6 | MTHE_RS00025 [Mthe_0004] or MTHE_RS00140 [Mthe_0026] or MTHE_RS00145 [Mthe_0027] or rpoB [Mthe_0028] or MTHE_RS00155 [Mthe_0029] or rpoA2 [Mthe_0030] or MTHE_RS02430 [Mthe_0479] or MTHE_RS02440 [Mthe_0480] or MTHE_RS05190 [Mthe_0994] or MTHE_RS06895 [Mthe_1321] or spt4 [Mthe_1322] or MTHE_RS07090 [Mthe_1359] or MTHE_RS08495 [Mthe_1621] | -
Deoxyadenosine 5'-triphosphate:DNA deoxynucleotidyltransferase (DNA-directed) | diphosphate(3-) + DNA <=> dATP + DNA | intracellular | 2.7.7.7 | MTHE_RS03380 [Mthe_0659] or priL [Mthe_1028] or MTHE_RS06515 [Mthe_1250] or MTHE_RS07290 [Mthe_1397] | -
2'-Deoxyadenosine 5'-triphosphate:oxydized-thioredoxin 2'-oxidoreductase | thioredoxin + ATP <=> thioredoxin disulfide + H2O + dATP | intracellular | 1.17.4.2 | nrdD [Mthe_1264] | -
ATP:dADP phosphotransferase | ATP + dADP <=> dATP + ADP | intracellular | 2.7.4.6 | ndk [Mthe_0334] or MetaCyc_GHKI_340_MONOMER | -
dATP:pyruvate 2-O-phosphotransferase | pyruvate + dATP <=> H(+) + dADP + phosphoenolpyruvate | intracellular | 2.7.1.40 | ndk [Mthe_0334] | -
2'-Deoxyadenosine 5'-diphosphate:oxidized-thioredoxin 2'-oxidoreductase | thioredoxin + ADP <=> thioredoxin disulfide + H2O + dADP | intracellular | 1.17.4.1 | MTHE_RS06850 [Mthe_1314] | -
ATP:dAMP phosphotransferase | dADP + ADP <=> ATP + dAMP | intracellular | 2.7.4.11, 2.7.4.3 | MTHE_RS07875 [Mthe_1504] | -
2'-Deoxyadenosine 5'-monophosphate phosphohydrolase | H2O + dAMP <=> 2'-deoxyadenosine + phosphate | intracellular | 3.1.3.5 | surE [Mthe_1272] | -
ATP:deoxyadenosine 5'-phosphotransferase | H(+) + dAMP + ADP <=> ATP + 2'-deoxyadenosine | intracellular | 2.7.1.74, 2.7.1.76 | surE [Mthe_1272] | -
ATP:pyruvate 2-O-phosphotransferase | pyruvate + ATP <=> H(+) + ADP + phosphoenolpyruvate | intracellular | 2.7.1.40 | ndk [Mthe_0334] or ppsA [Mthe_1637] | -
GTP:pyruvate 2-O-phosphotransferase | H(+) + pyruvate + GTP <=> H(+) + GDP(2-) + phosphoenolpyruvate | intracellular | 2.7.1.40 | ndk [Mthe_0334] | -
ATP:GDP phosphotransferase | H(+) + GTP + ADP <=> ATP + GDP(2-) | intracellular | 2.7.4.6, 2.7.4.8 | ndk [Mthe_0334] or MetaCyc_GHKI_340_MONOMER | -
GTP phosphohydrolase | H(+) + H2O + GTP <=> H(+) + GDP(2-) + phosphate | intracellular | 3.6.1.15, 3.6.1.3, 3.6.1.5, 3.6.5.-, 3.6.5.1, 3.6.5.2, 3.6.5.3, 3.6.5.4, 3.6.5.5, 3.6.5.6, 3.6.5.n1 | MetaCyc_GHKI_245_MONOMER or MetaCyc_GHKI_848_MONOMER | -
dGTP:pyruvate 2-O-phosphotransferase | pyruvate + dGTP(3-) <=> H(+) + dGDP + phosphoenolpyruvate | intracellular | 2.7.1.40 | ndk [Mthe_0334] | -
AMP:diphosphate phospho-D-ribosyltransferase | adenine + 5-phosphoribosyl diphosphate <=> diphosphate(3-) + AMP | intracellular | 2.4.2.7, 2.4.2.8 | hpt [Mthe_1111] or MetaCyc_GHKI_1144_MONOMER | -
Xanthosine-5'-phosphate:ammonia ligase (AMP-forming) | 2 H(+) + diphosphate(3-) + GMP(3-) + AMP <=> NH4(+) + 5'-xanthylate(2-) + ATP | intracellular | 6.3.4.1, 6.3.5.2 | MTHE_RS00865 [Mthe_0166] or guaA [Mthe_0226] | -
Xanthosine 5'-phosphate phosphohydrolase | H2O + 5'-xanthylate(2-) <=> xanthosine + phosphate | intracellular | 3.1.3.5 | surE [Mthe_1272] | -
XTP pyrophosphohydrolase | H(+) + diphosphate(3-) + 5'-xanthylate(2-) <=> XTP(3-) + H2O | intracellular | 3.6.1.-, 3.6.1.19 | MTHE_RS08280 [Mthe_1580] | -
IMP:NAD+ oxidoreductase | H(+) + NADH(2-) + 5'-xanthylate(2-) <=> IMP(2-) + H2O + NAD(+) | intracellular | 1.1.1.205 | - | -
Inosine 5'-monophosphate phosphohydrolase | inosine + phosphate <=> IMP(2-) + H2O | intracellular | 3.1.3.1, 3.1.3.31, 3.1.3.5 | surE [Mthe_1272] | -
Inosine 5'-triphosphate pyrophosphohydrolase | H2O + ITP(3-) <=> H(+) + diphosphate(3-) + IMP(2-) | intracellular | 3.6.1.-, 3.6.1.19, 3.6.1.8 | MTHE_RS08280 [Mthe_1580] | -
GTP diphosphohydrolase (diphosphate-forming) | H2O + GTP <=> H(+) + diphosphate(3-) + GMP(3-) | intracellular | 3.5.4.25, 3.6.1.19, 3.6.1.55, 3.6.1.8, 3.6.1.9 | MTHE_RS08280 [Mthe_1580] | -
Guanosine 5'-monophosphate phosphohydrolase | guanosine + phosphate <=> GMP(3-) + H2O | intracellular | 3.1.3.1, 3.1.3.2, 3.1.3.25, 3.1.3.31, 3.1.3.5, 3.1.3.6, 3.6.1.11 | surE [Mthe_1272] | -
GMP:diphosphate 5-phospho-alpha-D-ribosyltransferase | guanine + 5-phosphoribosyl diphosphate <=> diphosphate(3-) + GMP(3-) | intracellular | 2.4.2.22, 2.4.2.7, 2.4.2.8 | hpt [Mthe_1111] | -
2'-Deoxyinosine-5'-triphosphate pyrophosphohydrolase | dITP + H2O <=> H(+) + diphosphate(3-) + dIMP | intracellular | 3.6.1.-, 3.6.1.19 | MTHE_RS08280 [Mthe_1580] | -
GTP diphosphate-lyase (cyclizing; 3',5'-cyclic-GMP-forming) | diphosphate(3-) + 3',5'-cyclic GMP(1-) <=> GTP | intracellular | 4.6.1.1, 4.6.1.2 | cyaB [Mthe_0808] | -
1-(5'-Phosphoribosyl)-5-amino-4-imidazolecarboxamide:pyrophosphate phosphoribosyltransferase | 5-phosphoribosyl diphosphate + 5-amino-4-imidazolecarboxyamide <=> diphosphate(3-) + 5-amino-1-(5-phospho-D-ribosyl)imidazole-4-carboxamide(2-) | intracellular | 2.4.2.7 | hpt [Mthe_1111] | -
1-(5'-Phosphoribosyl)-5-amino-4-(N-succinocarboxamide)-imidazole AMP-lyase | (2S)-2-[5-amino-1-(5-O-phosphonato-beta-D-ribosyl)imidazole-4-carboxamido]succinate <=> 5-amino-1-(5-phospho-D-ribosyl)imidazole-4-carboxamide(2-) + fumarate(2-) | intracellular | 4.3.2.2 | purB [Mthe_1218] or MetaCyc_GHKI_1254_MONOMER | -
ATP:sulfate adenylyltransferase | H(+) + ATP + sulfate <=> diphosphate(3-) + adenosine 5'-phosphosulfate | intracellular | 2.7.7.4 | MetaCyc_GHKI_1599_MONOMER | -
ATP:adenylylsulfate 3'-phosphotransferase | H(+) + 3'-phosphoadenosine-5'-phosphosulfate + ADP <=> adenosine 5'-phosphosulfate + ATP | intracellular | 2.7.1.25 | MTHE_RS05450 [Mthe_1043] or MetaCyc_GHKI_1076_MONOMER | -
1-(5-Phosphoribosyl)-5-amino-4-carboxyimidazole:L-aspartate ligase (ADP-forming) | H(+) + (2S)-2-[5-amino-1-(5-O-phosphonato-beta-D-ribosyl)imidazole-4-carboxamido]succinate + ADP + phosphate <=> ATP + L-aspartate(1-) + 5-amino-1-(5-phosphonato-D-ribosyl)imidazole-4-carboxylate | intracellular | 6.3.2.6 | MTHE_RS07900 [Mthe_1509] or MetaCyc_GHKI_1558_MONOMER | -
5-carboxyamino-1-(5-phospho-D-ribosyl)imidazole carboxymutase | 5-amino-1-(5-phosphonato-D-ribosyl)imidazole-4-carboxylate <=> 5-carboxylatoamino-1-(5-O-phosphonato-D-ribosyl)imidazole(3-) | intracellular | 5.4.99.18 | purE [Mthe_0014] | -
ATP:ADP phosphatransferase | ATP + ADP <=> ATP + ADP | intracellular | 2.4.2.12, 2.7.4.6, 3.6.4.10 | ndk [Mthe_0334] | -
ATP:AMP phosphotransferase | AMP + ATP <=> 2 ADP | intracellular | 2.7.4.3 | MTHE_RS07875 [Mthe_1504] or MetaCyc_GHKI_1553_MONOMER | -
ATP:IDP phosphotransferase | H(+) + ATP + IDP <=> ITP(3-) + ADP | intracellular | 2.7.4.6 | ndk [Mthe_0334] | -
ATP:dIDP phosphotransferase | dIDP + ATP <=> dITP + ADP | intracellular | 2.7.4.6 | ndk [Mthe_0334] | -
ATP phosphohydrolase | H2O + ATP <=> H(+) + ADP + phosphate | intracellular | 3.6.3.6 | MTHE_RS08425 [Mthe_1607] or MTHE_RS08430 [Mthe_1608] or MTHE_RS08435 [Mthe_1609] or MTHE_RS08440 [Mthe_1610] or MTHE_RS08445 [Mthe_1611] or MTHE_RS08450 [Mthe_1612] or MTHE_RS08455 [Mthe_1613] or MTHE_RS08460 [Mthe_1614] or MTHE_RS08465 [Mthe_1615] or MetaCyc_GHKI_229_MONOMER or MetaCyc_GHKI_1121_MONOMER or MetaCyc_GHKI_1231_MONOMER or MetaCyc_GHKI_81_MONOMER or MetaCyc_GHKI_466_MONOMER or MetaCyc_GHKI_542_MONOMER or MetaCyc_GHKI_629_MONOMER or MetaCyc_GHKI_739_MONOMER or MetaCyc_GHKI_1304_MONOMER | -
ATP:adenosine 5'-phosphotransferase | H(+) + AMP + ADP <=> adenosine + ATP | intracellular | 2.7.1.20, 2.7.1.74 | surE [Mthe_1272] | -
Adenosine 5'-monophosphate phosphohydrolase | adenosine + phosphate <=> AMP + H2O | intracellular | 3.1.3.1, 3.1.3.2, 3.1.3.31, 3.1.3.5, 3.1.3.6, 3.6.1.11, 3.6.1.5, 3.6.1.9 | surE [Mthe_1272] | -
Adenosine:phosphate alpha-D-ribosyltransferase | adenosine + phosphate <=> adenine + alpha-D-ribose 1-phosphate(2-) | intracellular | 2.4.2.1, 2.4.2.28 | - | -

Subsystem: Purine metabolism